Pathway: Intestinal immune network for IgA production - Falco rusticolus (gyrfalcon)
KEGG pathway frs04672
Organism: Falco rusticolus (gyrfalcon) (Eukaryotes > Animals > Birds > Falconiformes)
Genes are placed on KEGG's reference pathway by orthology. The organism may not use every step.
Only part of this genome's gene assignments is listed here.
Class: Organismal Systems > Immune system

Interactions and regulation (reference wiring, genes placed by orthology)
- Key: -> activation, -| inhibition, => induced expression, =| repressed expression, --- binding, -+- dissociation, ..> indirect effect, -/- lost interaction, ... state change.
- TNFSF13B -> TNFRSF13B; TNFRSF17; TNFRSF13C (binding/association)

Genes
- CD40 (119155044): tumor necrosis factor receptor superfamily member 5 [K03160]
- CCR10 (119158913): C-C chemokine receptor type 10 [K04185]
- CXCR4 (119152809): C-X-C chemokine receptor type 4 [K04189]
- MAP3K14 (119158805): mitogen-activated protein kinase kinase kinase 14 [K04466; EC 2.7.11.25]
- TNFRSF13B (119147150): tumor necrosis factor receptor superfamily member 13B [K05150]
- TNFRSF13C (119149461): tumor necrosis factor receptor superfamily member 13C [K05151]
- TNFRSF17 (119147845): tumor necrosis factor receptor superfamily member 17 [K05153]
- IL6 (119146353): interleukin 6 [K05405]
- IL10 (119158635): interleukin 10 [K05443]
- TNFSF13B (119142694): tumor necrosis factor ligand superfamily member 13B [K05476]
- CD28 (119152954): CD28 antigen [K06470]
- ITGA4 (119152023): integrin alpha 4 [K06483]
- 119152963: inducible T-cell co-stimulator [K06713]
- AICDA (119148985): activation-induced cytidine deaminase [K10989; EC 3.5.4.38]
